GDP-alpha-D-mannose biosynthesis in Tachuris rubrigastra

Class: Nucleotide-sugar biosynthesis. Proteins placed by automatic annotation (unreviewed entries).

Sub-pathway: alpha-D-mannose 1-phosphate from D-fructose 6-phosphate
Step 1 of 2: mannose-6-phosphate isomerase (EC 5.3.1.8). Genes: Mpi (TACRUB_R02866, A0A7K4WFW0)
  D-mannose 6-phosphate = D-fructose 6-phosphate [RHEA:12356]
Step 2 of 2: phosphomannomutase (EC 5.4.2.8). Genes: Pmm2 (TACRUB_R13748, A0A7K4W938), Pmm1 (TACRUB_R01255, A0A7K4WS32)
  alpha-D-mannose 1-phosphate = D-mannose 6-phosphate [RHEA:11140]

Not placed at a step:
Other members. Genes: Gmppba (TACRUB_R05147, A0A7K4WTH5)
